Pentose phosphate pathway in Paraclostridium bifermentans DSM 14991

Genome GCF_019916025.1 (Clostridia); 4 of 8 orthologous groups present.

- Pgl, 6-phosphogluconolactonase (COG0363; EC 3.1.1.31): KXZ80_RS02775 (WP_021431828.1, 249 aa)
  6-phospho-D-glucono-1,5-lactone + H2O = 6-phospho-D-gluconate + H(+)
- Rpe, Ribulose-5-phosphate 3-epimerase (COG0036; EC 5.1.3.1): KXZ80_RS12840 (WP_021430069.1, 218 aa)
  D-ribulose 5-phosphate = D-xylulose 5-phosphate
- RpiB, Ribose 5-phosphate isomerase B (COG0698; EC 5.3.1.6): KXZ80_RS01170 (WP_021430373.1, 148 aa)
  aldehydo-D-ribose 5-phosphate = D-ribulose 5-phosphate
- TalB, Transaldolase (COG0176; EC 2.2.1.2): KXZ80_RS01120 (WP_021430419.1, 215 aa), KXZ80_RS08485 (WP_021433054.1, 214 aa), KXZ80_RS09775 (WP_021433295.1, 213 aa)
  D-sedoheptulose 7-phosphate + D-glyceraldehyde 3-phosphate = D-erythrose 4-phosphate + beta-D-fructose 6-phosphate
Not found in this genome: Zwf (COG0364), Gnd (COG0362), RpiA (COG0120), TktA (COG0021)
